Organism: Roseateles puraquae. Proteins placed by automatic annotation (unreviewed entries).

Sub-pathway: L-ornithine and urea from L-arginine
Step 1 of 1: arginase (EC 3.5.3.1). Genes: rocF (CDO81_13645, A0A254N6A5)
  L-arginine + H2O = urea + L-ornithine [RHEA:20569]

Pathway: urea cycle (nitrogen metabolism) in Roseateles puraquae.
